ABC transporters - Oxalobacter vibrioformis
KEGG pathway ovb02010
Organism: Oxalobacter vibrioformis (Prokaryotes > Bacteria > Betaproteobacteria > Oxalobacter)
The steps and any description are KEGG's general ones. This genome's genes are matched to them by orthology.
Only part of this genome's gene assignments is listed here.
Class: Environmental Information Processing > Membrane transport

## Interactions and regulation (reference wiring, genes placed by orthology)
Key: -> activation, -| inhibition, => induced expression, =| repressed expression, --- binding, -+- dissociation, ..> indirect effect, -/- lost interaction, ... state change.
Orthophosphate is linked to the complex of pstB/NB640_12545 [pstB] + pstA + pstC (relation type not given)
Spermidine/Putrescine is linked to the complex of potA + potC (relation type not given)
Fe3+ is linked to the complex of NB640_06910 [afuC] + NB640_06915 [afuB] (relation type not given)
Molybdate is linked to the complex of modC + modB + modA (relation type not given)
Lipoprotein is linked to lolD (relation type not given)
Lipopolysaccharide is linked to the complex of lptB + lptG + lptF (relation type not given)
Betaine/Choline/L-Proline is linked to the complex of NB640_08860 [proV] + NB640_08850 [proX] (relation type not given)

## Genes
NB640_08860: glycine betaine/L-proline ABC transporter ATP-binding protein [K02000; EC 7.6.2.9]
NB640_08850: ABC transporter substrate-binding protein [K02002]
NB640_06910: ABC transporter ATP-binding protein [K02010; EC 7.2.2.7]
NB640_06915: iron ABC transporter permease [K02011]
modC (NB640_08690): molybdenum ABC transporter ATP-binding protein [K02017; EC 7.3.2.5]
modB (NB640_08695): molybdate transport system permease protein [K02018]
modA (NB640_08700): molybdate transport system substrate-binding protein [K02020]
pstB (NB640_10175): phosphate ABC transporter ATP-binding protein PstB [K02036; EC 7.3.2.1]
NB640_12545: phosphate ABC transporter ATP-binding protein [K02036; EC 7.3.2.1]
pstC (NB640_10165): phosphate ABC transporter permease subunit PstC [K02037]
pstA (NB640_10170): phosphate ABC transporter permease PstA [K02038]
lptB (NB640_04210): LPS export ABC transporter ATP-binding protein [K06861; EC 7.5.2.5]
lptF (NB640_08945): lipopolysaccharide export system permease protein [K07091]
lolD (NB640_12200): lipoprotein-releasing system ATP-binding protein [K09810; EC 7.6.2.-]
potC (NB640_11550): spermidine/putrescine transport system permease protein [K11070]
potA (NB640_11560): spermidine/putrescine ABC transporter ATP-binding protein PotA [K11072; EC 7.6.2.11]
msbA (NB640_02735): lipid A export permease/ATP-binding protein MsbA [K11085; EC 7.5.2.6]
lptG (NB640_08950): lipopolysaccharide export system permease protein [K11720]
